# Exopolysaccharide biosynthesis - Aliarcobacter skirrowii
KEGG pathway ask00543
Organism: Aliarcobacter skirrowii (Prokaryotes > Bacteria > Campylobacterota > Aliarcobacter)
Genes are placed on KEGG's reference pathway by orthology. The organism may not use every step.
Class: Metabolism > Glycan biosynthesis and metabolism

Extracellular polysaccharides or exopolysaccharides (EPS) are diverse macromolecules synthesized by microorganisms and secreted into the surrounding environment. Major parts of biofilms for bacterial communities are formed by exopolysaccharides, such as colonic acid, alginate, Psl polysaccharide, poly-N-acetyl-glucosamine and vibrio polysaccharide. Other examples of EPSs include amylovoran and stewartan in plant-pathogenic bacteria, as well as industrially used xanthan.

## Genes
  cysE (EI285_02955): serine O-acetyltransferase [K00640; EC 2.3.1.30]
